UDP-alpha-D-glucuronate biosynthesis in Ruminiclostridium herbifermentans

Class: Nucleotide-sugar biosynthesis. Proteins placed by automatic annotation (unreviewed entries).

Sub-pathway: UDP-alpha-D-glucuronate from UDP-alpha-D-glucose
Step 1 of 1: UDP-glucose 6-dehydrogenase (EC 1.1.1.22). Genes: EHE19_017540 (A0A4U7JFY8)
  UDP-alpha-D-glucose + 2 NAD(+) + H2O = UDP-alpha-D-glucuronate + 2 NADH + 3 H(+) [RHEA:23596]
